A KEGG organism pathway
Organism: Candidatus Kaistella beijingensis (Prokaryotes > Bacteria > Bacteroidota > Kaistella)
Derived from the reference map by orthology, which does not show that the pathway is active here.

## Reactions
* L-Tyrosine => L-Tyrosyl-tRNA(Tyr). ATP + L-Tyrosine + tRNA(Tyr) <=> AMP + Diphosphate + L-Tyrosyl-tRNA(Tyr) (R02918, EC 6.1.1.1). Catalysed by tyrosyl-tRNA synthetase: J4771_12335.
* L-Alanine => L-Alanyl-tRNA. ATP + L-Alanine + tRNA(Ala) <=> AMP + Diphosphate + L-Alanyl-tRNA (R03038, EC 6.1.1.7). Catalysed by alanyl-tRNA synthetase: alaS (J4771_04380).
* L-Arginine => L-Arginyl-tRNA(Arg). ATP + L-Arginine + tRNA(Arg) <=> AMP + Diphosphate + L-Arginyl-tRNA(Arg) (R03646, EC 6.1.1.19). Catalysed by arginyl-tRNA synthetase: J4771_10880.
* L-Asparagine => L-Asparaginyl-tRNA(Asn). ATP + L-Asparagine + tRNA(Asn) <=> AMP + Diphosphate + L-Asparaginyl-tRNA(Asn) (R03648, EC 6.1.1.22). Catalysed by asparaginyl-tRNA synthetase: asnS (J4771_05780).
* L-Cysteine => L-Cysteinyl-tRNA(Cys). ATP + L-Cysteine + tRNA(Cys) <=> AMP + Diphosphate + L-Cysteinyl-tRNA(Cys) (R03650, EC 6.1.1.16). Catalysed by cysteinyl-tRNA synthetase: J4771_07020.
* L-Glutamate => L-Glutamyl-tRNA(Gln). ATP + L-Glutamate + tRNA(Gln) <=> AMP + Diphosphate + L-Glutamyl-tRNA(Gln) (R03651, EC 6.1.1.24). Catalysed by nondiscriminating glutamyl-tRNA synthetase: J4771_11665.
* L-Glutamine => Glutaminyl-tRNA. ATP + L-Glutamine + tRNA(Gln) <=> AMP + Diphosphate + Glutaminyl-tRNA (R03652, EC 6.1.1.18). Catalysed by glutaminyl-tRNA synthetase: J4771_06220.
* Glycine => Glycyl-tRNA(Gly). ATP + Glycine + tRNA(Gly) <=> AMP + Diphosphate + Glycyl-tRNA(Gly) (R03654, EC 6.1.1.14). Catalysed by glycyl-tRNA synthetase: J4771_09470.
* L-Histidine => L-Histidyl-tRNA(His). ATP + L-Histidine + tRNA(His) <=> AMP + Diphosphate + L-Histidyl-tRNA(His) (R03655, EC 6.1.1.21). Catalysed by histidyl-tRNA synthetase: J4771_12355.
* L-Isoleucine => L-Isoleucyl-tRNA(Ile). ATP + L-Isoleucine + tRNA(Ile) <=> AMP + Diphosphate + L-Isoleucyl-tRNA(Ile) (R03656, EC 6.1.1.5). Catalysed by isoleucyl-tRNA synthetase: J4771_07760.
* L-Leucine => L-Leucyl-tRNA. ATP + L-Leucine + tRNA(Leu) <=> AMP + Diphosphate + L-Leucyl-tRNA (R03657, EC 6.1.1.4). Catalysed by leucyl-tRNA synthetase: J4771_10475.
* L-Lysine => L-Lysyl-tRNA. ATP + L-Lysine + tRNA(Lys) <=> AMP + Diphosphate + L-Lysyl-tRNA (R03658, EC 6.1.1.6). Catalysed by lysyl-tRNA synthetase, class II: lysS (J4771_05335).
* L-Methionine => L-Methionyl-tRNA. ATP + L-Methionine + tRNA(Met) <=> AMP + Diphosphate + L-Methionyl-tRNA (R03659, EC 6.1.1.10). Catalysed by methionyl-tRNA synthetase: metG (J4771_00075).
* L-Methionyl-tRNA + 10-Formyltetrahydrofolate <=> Tetrahydrofolate + N-Formylmethionyl-tRNA (R03940, EC 2.1.2.9). Catalysed by methionyl-tRNA formyltransferase: J4771_11560.
* L-Phenylalanine => L-Phenylalanyl-tRNA(Phe). ATP + L-Phenylalanine + tRNA(Phe) <=> AMP + Diphosphate + L-Phenylalanyl-tRNA(Phe) (R03660, EC 6.1.1.20). Catalysed by phenylalanyl-tRNA synthetase alpha chain: pheS (J4771_04020); phenylalanyl-tRNA synthetase beta chain: J4771_03985.
* L-Proline => L-Prolyl-tRNA(Pro). ATP + L-Proline + tRNA(Pro) <=> AMP + Diphosphate + L-Prolyl-tRNA(Pro) (R03661, EC 6.1.1.15). Catalysed by prolyl-tRNA synthetase: J4771_04805.
* L-Serine => L-Seryl-tRNA(Ser). ATP + L-Serine + tRNA(Ser) <=> AMP + Diphosphate + L-Seryl-tRNA(Ser) (R03662, EC 6.1.1.11). Catalysed by seryl-tRNA synthetase: serS (J4771_08125).
* L-Threonine => L-Threonyl-tRNA(Thr). ATP + L-Threonine + tRNA(Thr) <=> AMP + Diphosphate + L-Threonyl-tRNA(Thr) (R03663, EC 6.1.1.3). Catalysed by threonyl-tRNA synthetase: thrS (J4771_04595).
* L-Tryptophan => L-Tryptophanyl-tRNA(Trp). ATP + L-Tryptophan + tRNA(Trp) <=> AMP + Diphosphate + L-Tryptophanyl-tRNA(Trp) (R03664, EC 6.1.1.2). Catalysed by tryptophanyl-tRNA synthetase: trpS (J4771_10125).
* L-Valine => L-Valyl-tRNA(Val). ATP + L-Valine + tRNA(Val) <=> AMP + Diphosphate + L-Valyl-tRNA(Val) (R03665, EC 6.1.1.9). Catalysed by valyl-tRNA synthetase: J4771_11070.
* L-Aspartate => L-Aspartyl-tRNA(Asp). tRNA(Asp) + L-Aspartate + ATP <=> L-Aspartyl-tRNA(Asp) + Diphosphate + AMP (R05577, EC 6.1.1.12). Catalysed by aspartyl-tRNA synthetase: aspS (J4771_07265).
* L-Glutamate => L-Glutamyl-tRNA(Glu). tRNA(Glu) + L-Glutamate + ATP <=> L-Glutamyl-tRNA(Glu) + Diphosphate + AMP (R05578, EC 6.1.1.24). Catalysed by nondiscriminating glutamyl-tRNA synthetase: J4771_11665.
* L-Serine => L-Seryl-tRNA(Sec). ATP + L-Serine + tRNA(Sec) <=> AMP + Diphosphate + L-Seryl-tRNA(Sec) (R08218, EC 6.1.1.11). Catalysed by seryl-tRNA synthetase: serS.

## Other genes on the map
* J4771_05565: tRNA-Ala [K14218]
* J4771_10520: tRNA-Ala [K14218]
* J4771_12375: tRNA-Ala [K14218]
* J4771_00195: tRNA-Arg [K14219]
* J4771_00735: tRNA-Arg [K14219]
* J4771_04075: tRNA-Arg [K14219]
* J4771_04760: tRNA-Arg [K14219]
* J4771_08425: tRNA-Asn [K14220]
* J4771_04965: tRNA-Asp [K14221]
* J4771_05150: tRNA-Asp [K14221]
* J4771_06765: tRNA-Cys [K14222]
* J4771_10850: tRNA-Gln [K14223]
* J4771_10630: tRNA-Glu [K14224]
* J4771_10645: tRNA-Glu [K14224]
* J4771_06935: tRNA-Gly [K14225]
* J4771_09550: tRNA-Gly [K14225]
* J4771_07665: tRNA-His [K14226]
* J4771_05570: tRNA-Ile [K14227]
* J4771_10515: tRNA-Ile [K14227]
* J4771_04260: tRNA-Leu [K14228]
* J4771_05275: tRNA-Leu [K14228]
* J4771_09545: tRNA-Leu [K14228]
* J4771_09555: tRNA-Leu [K14228]
* J4771_04255: tRNA-Lys [K14229]
* J4771_04265: tRNA-Lys [K14229]
* J4771_02045: tRNA-Met [K14230]
* J4771_03130: tRNA-Ile [K14230]
* J4771_11755: tRNA-Met [K14230]
* J4771_06170: tRNA-Phe [K14231]
* J4771_00200: tRNA-Pro [K14232]
* J4771_00205: tRNA-Ser [K14233]
* J4771_04095: tRNA-Ser [K14233]
* J4771_04200: tRNA-Ser [K14233]
* J4771_06930: tRNA-Thr [K14234]
* J4771_06945: tRNA-Thr [K14234]
* J4771_06905: tRNA-Trp [K14235]
* J4771_06940: tRNA-Tyr [K14236]
* J4771_09400: tRNA-Val [K14237]

The pathway described above: Aminoacyl-tRNA biosynthesis - Candidatus Kaistella beijingensis
KEGG pathway kbe00970
Class: Genetic Information Processing > Translation
